L-homocysteine biosynthesis in Martinezella hainanensis

Class: Amino-acid biosynthesis. Proteins placed by automatic annotation (unreviewed entries).

Sub-pathway: L-homocysteine from S-adenosyl-L-homocysteine
Step 1 of 1: adenosylhomocysteinase (EC 3.13.2.1). Genes: ahcY (GA0061100_10428, A0A1C3V0I4)
  S-adenosyl-L-homocysteine + H2O = L-homocysteine + adenosine [RHEA:21708]
